Organism: Bifidobacterium castoris. Proteins placed by automatic annotation (unreviewed entries).

Sub-pathway: dimethylallyl diphosphate from (2E)-4-hydroxy-3-methylbutenyl diphosphate
Step 1 of 1: 4-hydroxy-3-methylbut-2-enyl diphosphate reductase (EC 1.17.7.4). Genes: ispH (D2E22_1234, A0A430F723)
  dimethylallyl diphosphate + 2 oxidized [2Fe-2S]-[ferredoxin] + H2O = (2E)-4-hydroxy-3-methylbut-2-enyl diphosphate + 2 reduced [2Fe-2S]-[ferredoxin] + 2 H(+) [RHEA:24825]
  isopentenyl diphosphate + 2 oxidized [2Fe-2S]-[ferredoxin] + H2O = (2E)-4-hydroxy-3-methylbut-2-enyl diphosphate + 2 reduced [2Fe-2S]-[ferredoxin] + 2 H(+) [RHEA:24488]

Pathway: dimethylallyl diphosphate biosynthesis (isoprenoid biosynthesis) in Bifidobacterium castoris.
